Pathway: Amino sugar and nucleotide sugar metabolism - Kwoniella pini
KEGG pathway kpin00520
Organism: Kwoniella pini (Eukaryotes > Fungi > Basidiomycetes > Tremellomycetes)
Derived from the reference map by orthology, which does not show that the pathway is active here.
Class: Metabolism > Glycan biosynthesis and metabolism

[UDP-GlcNAc biosynthesis, eukaryotes, Fru-6P => UDP-GlcNAc (module M00892, complete in this genome)]
1) D-Fructose 6-phosphate => D-Glucosamine 6-phosphate. L-Glutamine + D-Fructose 6-phosphate <=> L-Glutamate + D-Glucosamine 6-phosphate (R00768, EC 2.6.1.16). Catalysed by glutamine---fructose-6-phosphate transaminase (isomerizing): I206_104688 (30170595).
2) D-Glucosamine 6-phosphate => N-Acetyl-D-glucosamine 6-phosphate. Acetyl-CoA + D-Glucosamine 6-phosphate <=> CoA + N-Acetyl-D-glucosamine 6-phosphate (R02058, EC 2.3.1.4). Catalysed by glucosamine-phosphate N-acetyltransferase: I206_107193 (30173631).
3) N-Acetyl-D-glucosamine 6-phosphate <=> N-Acetyl-alpha-D-glucosamine 1-phosphate (R08193, EC 5.4.2.3). Catalysed by phosphoacetylglucosamine mutase: I206_107434 (30174130).
4) N-Acetyl-alpha-D-glucosamine 1-phosphate => UDP-N-acetyl-alpha-D-glucosamine. UTP + N-Acetyl-alpha-D-glucosamine 1-phosphate <=> Diphosphate + UDP-N-acetyl-alpha-D-glucosamine (R00416, EC 2.7.7.23). Catalysed by UDP-N-acetylglucosamine/UDP-N-acetylgalactosamine diphosphorylase: I206_106863 (30173960).

[GDP-Man biosynthesis, Man => GDP-Man (module M01015, complete in this genome)]
1) D-Mannose => D-Mannose 6-phosphate. ATP + D-Mannose <=> ADP + D-Mannose 6-phosphate (R01326, EC 2.7.1.1). Catalysed by hexokinase: I206_103359 (30170004), I206_102846 (30171567).
2) D-Mannose 6-phosphate <=> D-Mannose 1-phosphate (R01818, EC 5.4.2.8). Catalysed by phosphomannomutase: I206_100529 (30169167).
3) D-Mannose 1-phosphate <=> GDP-mannose. GTP + D-Mannose 1-phosphate <=> Diphosphate + GDP-mannose (R00885, EC 2.7.7.13). Catalysed by mannose-1-phosphate guanylyltransferase: I206_105452 (30172011), I206_106596 (30175882).

[UDP-Galf biosynthesis, UDP-Glc => UDP-Galf (module M01004, complete in this genome)]
1) UDP-glucose <=> UDP-alpha-D-galactose (R00291, EC 5.1.3.2). Catalysed by UDP-glucose 4-epimerase: I206_106337 (30175508).
2) UDP-alpha-D-galactose <=> UDP-alpha-D-galactofuranose (R00505, EC 5.4.99.9). Catalysed by UDP-galactopyranose mutase: I206_105160 (30172299).

[UDP-Glc biosynthesis, Glc => UDP-Glc (module M00549, partly present)]
1) alpha-D-Glucose => alpha-D-Glucose 6-phosphate. ATP + alpha-D-Glucose <=> ADP + alpha-D-Glucose 6-phosphate (R01786, EC 2.7.1.1). Catalysed by hexokinase: I206_103359, I206_102846.
2) alpha-D-Glucose 6-phosphate <=> D-Glucose 1-phosphate. Reaction R00959. No gene is listed for this step.
3) D-Glucose 1-phosphate <=> UDP-glucose. UTP + D-Glucose 1-phosphate <=> Diphosphate + UDP-glucose (R00289, EC 2.7.7.9). Catalysed by UTP--glucose-1-phosphate uridylyltransferase: I206_100278 (30169416).

[UDP-Xyl/L-Ara biosynthesis, UDP-Glc => UDP-Xyl => UDP-L-Ala (module M00997, partly present)]
1) UDP-glucose => UDP-glucuronate. UDP-glucose + H2O + 2 NAD+ <=> UDP-glucuronate + 2 NADH + 2 H+ (R00286, EC 1.1.1.22). Catalysed by UDPglucose 6-dehydrogenase: I206_107834 (30174535).
2) UDP-glucuronate => UDP-D-xylose. UDP-glucuronate <=> UDP-D-xylose + CO2 (R01384, EC 4.1.1.35). Catalysed by UDP-glucuronate decarboxylase: I206_105450 (30172013).
3) UDP-D-xylose <=> UDP-L-arabinose. Reaction R01473. No gene is listed for this step.

[Further reactions]
* N-Acetyl-alpha-D-galactosamine 1-phosphate <=> UDP-N-acetyl-D-galactosamine. UTP + N-Acetyl-alpha-D-galactosamine 1-phosphate <=> Diphosphate + UDP-N-acetyl-D-galactosamine (R10183, EC 2.7.7.83). Catalysed by UDP-N-acetylglucosamine/UDP-N-acetylgalactosamine diphosphorylase: I206_106863.
* D-Fructose 6-phosphate <=> D-Mannose 6-phosphate. D-Mannose 6-phosphate <=> D-Fructose 6-phosphate (R00772, EC 5.3.1.8). Catalysed by mannose-6-phosphate isomerase: I206_101984 (30175293), I206_106789 (30175693).
* UDP-N-acetyl-alpha-D-glucosamine => Chitin. UDP-N-acetyl-alpha-D-glucosamine + Chitin <=> UDP + Chitin (R02335, EC 2.4.1.16). Catalysed by chitin synthase: I206_101275 (30168417), I206_102851 (30171572), I206_105492 (30171974), I206_105391 (30172071), I206_106232 (30173427), I206_101544 (30174852), I206_102230 (30175967), I206_104939 (96955752).
* Chitin => N-Acetyl-D-glucosamine. Chitin + H2O <=> N-Acetyl-D-glucosamine + Chitin (R01206, EC 3.2.1.14). Catalysed by chitinase: I206_100744 (30168952), I206_105384 (30172078), I206_105380 (30172081), I206_105378 (30172083), I206_105367 (30172093), I206_106037 (30173229).
* N-Acetyl-D-glucosamine 6-phosphate => D-Glucosamine 6-phosphate. N-Acetyl-D-glucosamine 6-phosphate + H2O <=> D-Glucosamine 6-phosphate + Acetate (R02059, EC 3.5.1.25). Catalysed by N-acetylglucosamine-6-phosphate deacetylase: I206_100151 (30169546), I206_100150 (96955686).
* D-Glucosamine => D-Glucosamine 6-phosphate. ATP + D-Glucosamine <=> ADP + D-Glucosamine 6-phosphate (R01961, EC 2.7.1.1). Catalysed by hexokinase: I206_103359, I206_102846.
* Chitin => Chitosan. Chitin + n H2O <=> Chitosan + n Acetate (R02333, EC 3.5.1.41). Catalysed by chitin deacetylase: I206_104781 (30170689).
* Chitin => Chitobiose. Chitin + H2O <=> Chitobiose + Chitin (R02334, EC 3.2.1.14). Catalysed by chitinase: I206_100744, I206_105384, I206_105380, I206_105378, I206_105367, I206_106037.
* alpha-D-Glucose 6-phosphate <=> beta-D-Fructose 6-phosphate (R02740, EC 5.3.1.9). Catalysed by glucose-6-phosphate isomerase: I206_103273 (30170090).
* alpha-D-Glucose 6-phosphate <=> D-Fructose 6-phosphate (R13199, EC 5.3.1.9). Catalysed by glucose-6-phosphate isomerase: I206_103273.
* Arabinan => L-Arabinose. Arabinan + H2O <=> Arabinan + L-Arabinose (R01762, EC 3.2.1.55). Catalysed by alpha-L-arabinofuranosidase: I206_100015 (30176199).
* D-Fructose => D-Fructose 6-phosphate. ATP + D-Fructose <=> ADP + D-Fructose 6-phosphate (R00760, EC 2.7.1.1). Catalysed by hexokinase: I206_103359, I206_102846.

[Modules complete in this genome]
* UDP-GlcNAc biosynthesis, eukaryotes, Fru-6P => UDP-GlcNAc (M00892)
* UDP-Galf biosynthesis, UDP-Glc => UDP-Galf (M01004)
* GDP-Man biosynthesis, Man => GDP-Man (M01015)
* GDP-Man biosynthesis, Fru-6P => GDP-Man (M01000)
